# Aminoacyl-tRNA biosynthesis - Candidatus Schneideria nysicola
KEGG pathway sny00970
Organism: Candidatus Schneideria nysicola (Prokaryotes > Bacteria > Enterobacteria > Schneideria)
Projected from a reference pathway through KEGG orthologs, so not all of it need apply to this organism.
Class: Genetic Information Processing > Translation

Reactions
- L-Tyrosine => L-Tyrosyl-tRNA(Tyr). ATP + L-Tyrosine + tRNA(Tyr) <=> AMP + Diphosphate + L-Tyrosyl-tRNA(Tyr) (R02918, EC 6.1.1.1). Catalysed by tyrosyl-tRNA synthetase: tyrS (KEC38_00060).
- L-Alanine => L-Alanyl-tRNA. ATP + L-Alanine + tRNA(Ala) <=> AMP + Diphosphate + L-Alanyl-tRNA (R03038, EC 6.1.1.7). Catalysed by alanyl-tRNA synthetase: alaS (KEC38_00570).
- L-Arginine => L-Arginyl-tRNA(Arg). ATP + L-Arginine + tRNA(Arg) <=> AMP + Diphosphate + L-Arginyl-tRNA(Arg) (R03646, EC 6.1.1.19). Catalysed by arginyl-tRNA synthetase: argS (KEC38_02260).
- L-Asparagine => L-Asparaginyl-tRNA(Asn). ATP + L-Asparagine + tRNA(Asn) <=> AMP + Diphosphate + L-Asparaginyl-tRNA(Asn) (R03648, EC 6.1.1.22). Catalysed by asparaginyl-tRNA synthetase: asnS (KEC38_00495).
- L-Cysteine => L-Cysteinyl-tRNA(Cys). ATP + L-Cysteine + tRNA(Cys) <=> AMP + Diphosphate + L-Cysteinyl-tRNA(Cys) (R03650, EC 6.1.1.16). Catalysed by cysteinyl-tRNA synthetase: cysS (KEC38_00965).
- L-Glutamine => Glutaminyl-tRNA. ATP + L-Glutamine + tRNA(Gln) <=> AMP + Diphosphate + Glutaminyl-tRNA (R03652, EC 6.1.1.18). Catalysed by glutaminyl-tRNA synthetase: glnS (KEC38_01040).
- Glycine => Glycyl-tRNA(Gly). ATP + Glycine + tRNA(Gly) <=> AMP + Diphosphate + Glycyl-tRNA(Gly) (R03654, EC 6.1.1.14). Catalysed by glycyl-tRNA synthetase alpha chain: glyQ (KEC38_00895); glycyl-tRNA synthetase beta chain: glyS (KEC38_00900).
- L-Histidine => L-Histidyl-tRNA(His). ATP + L-Histidine + tRNA(His) <=> AMP + Diphosphate + L-Histidyl-tRNA(His) (R03655, EC 6.1.1.21). Catalysed by histidyl-tRNA synthetase: hisS (KEC38_01755).
- L-Isoleucine => L-Isoleucyl-tRNA(Ile). ATP + L-Isoleucine + tRNA(Ile) <=> AMP + Diphosphate + L-Isoleucyl-tRNA(Ile) (R03656, EC 6.1.1.5). Catalysed by isoleucyl-tRNA synthetase: ileS (KEC38_00030).
- L-Leucine => L-Leucyl-tRNA. ATP + L-Leucine + tRNA(Leu) <=> AMP + Diphosphate + L-Leucyl-tRNA (R03657, EC 6.1.1.4). Catalysed by leucyl-tRNA synthetase: KEC38_01970.
- L-Lysine => L-Lysyl-tRNA. ATP + L-Lysine + tRNA(Lys) <=> AMP + Diphosphate + L-Lysyl-tRNA (R03658, EC 6.1.1.6). Catalysed by lysyl-tRNA synthetase, class II: lysS (KEC38_01775).
- L-Methionine => L-Methionyl-tRNA. ATP + L-Methionine + tRNA(Met) <=> AMP + Diphosphate + L-Methionyl-tRNA (R03659, EC 6.1.1.10). Catalysed by methionyl-tRNA synthetase: KEC38_00010.
- L-Methionyl-tRNA + 10-Formyltetrahydrofolate <=> Tetrahydrofolate + N-Formylmethionyl-tRNA (R03940, EC 2.1.2.9). Catalysed by methionyl-tRNA formyltransferase: fmt (KEC38_00830).
- L-Phenylalanine => L-Phenylalanyl-tRNA(Phe). ATP + L-Phenylalanine + tRNA(Phe) <=> AMP + Diphosphate + L-Phenylalanyl-tRNA(Phe) (R03660, EC 6.1.1.20). Catalysed by phenylalanyl-tRNA synthetase alpha chain: pheS (KEC38_01140); phenylalanyl-tRNA synthetase beta chain: pheT (KEC38_01145).
- L-Proline => L-Prolyl-tRNA(Pro). ATP + L-Proline + tRNA(Pro) <=> AMP + Diphosphate + L-Prolyl-tRNA(Pro) (R03661, EC 6.1.1.15). Catalysed by prolyl-tRNA synthetase: KEC38_01110.
- L-Serine => L-Seryl-tRNA(Ser). ATP + L-Serine + tRNA(Ser) <=> AMP + Diphosphate + L-Seryl-tRNA(Ser) (R03662, EC 6.1.1.11). Catalysed by seryl-tRNA synthetase: serS (KEC38_02150).
- L-Threonine => L-Threonyl-tRNA(Thr). ATP + L-Threonine + tRNA(Thr) <=> AMP + Diphosphate + L-Threonyl-tRNA(Thr) (R03663, EC 6.1.1.3). Catalysed by threonyl-tRNA synthetase: thrS (KEC38_01120).
- L-Tryptophan => L-Tryptophanyl-tRNA(Trp). ATP + L-Tryptophan + tRNA(Trp) <=> AMP + Diphosphate + L-Tryptophanyl-tRNA(Trp) (R03664, EC 6.1.1.2). Catalysed by tryptophanyl-tRNA synthetase: trpS (KEC38_00515).
- L-Valine => L-Valyl-tRNA(Val). ATP + L-Valine + tRNA(Val) <=> AMP + Diphosphate + L-Valyl-tRNA(Val) (R03665, EC 6.1.1.9). Catalysed by valyl-tRNA synthetase: KEC38_01510.
- L-Aspartate => L-Aspartyl-tRNA(Asp). tRNA(Asp) + L-Aspartate + ATP <=> L-Aspartyl-tRNA(Asp) + Diphosphate + AMP (R05577, EC 6.1.1.12). Catalysed by aspartyl-tRNA synthetase: aspS (KEC38_02220).
- L-Glutamate => L-Glutamyl-tRNA(Glu). tRNA(Glu) + L-Glutamate + ATP <=> L-Glutamyl-tRNA(Glu) + Diphosphate + AMP (R05578, EC 6.1.1.17). Catalysed by glutamyl-tRNA synthetase: gltX (KEC38_00985).
- L-Serine => L-Seryl-tRNA(Sec). ATP + L-Serine + tRNA(Sec) <=> AMP + Diphosphate + L-Seryl-tRNA(Sec) (R08218, EC 6.1.1.11). Catalysed by seryl-tRNA synthetase: serS.

Other genes on the map
- KEC38_02885: tRNA-Ala [K14218]
- KEC38_00560: tRNA-Arg [K14219]
- KEC38_01290: tRNA-Arg [K14219]
- KEC38_00650: tRNA-Asn [K14220]
- KEC38_01410: tRNA-Asp [K14221]
- KEC38_02265: tRNA-Gln [K14223]
- KEC38_01405: tRNA-Glu [K14224]
- KEC38_02840: tRNA-Gly [K14225]
- KEC38_02595: tRNA-Gly [K14225]
- KEC38_02170: tRNA-His [K14226]
- KEC38_02890: tRNA-Ile [K14227]
- KEC38_02645: tRNA-Leu [K14228]
- KEC38_00995: tRNA-Lys [K14229]
- KEC38_01850: tRNA-Met [K14230]
- KEC38_02275: tRNA-Met [K14230]
- KEC38_02545: tRNA-Ile [K14230]
- KEC38_02320: tRNA-Phe [K14231]
- KEC38_00175: tRNA-Pro [K14232]
- KEC38_02180: tRNA-Pro [K14232]
- KEC38_02590: tRNA-Thr [K14234]
- KEC38_02600: tRNA-Thr [K14234]
- KEC38_01415: tRNA-Trp [K14235]
- KEC38_00340: tRNA-Tyr [K14236]
- KEC38_00990: tRNA-Val [K14237]
